Organism: Colletotrichum nymphaeae SA-01. Proteins placed by automatic annotation (unreviewed entries).

Sub-pathway: 4-aminobenzoate from chorismate
Step 1 of 2: aminodeoxychorismate synthase (EC 2.6.1.85). Genes: CNYM01_03078 (A0A135T5C4)
  chorismate + L-glutamine = 4-amino-4-deoxychorismate + L-glutamate [RHEA:11672]

Sub-pathway: 7,8-dihydrofolate from 2-amino-4-hydroxy-6-hydroxymethyl-7,8-dihydropteridine diphosphate and 4-aminobenzoate
Step 1 of 2: dihydropteroate synthase (EC 2.5.1.15); 2-amino-4-hydroxy-6-hydroxymethyldihydropteridine diphosphokinase (EC 2.7.6.3); dihydroneopterin aldolase (EC 4.1.2.25). Genes: CNYM01_10331 (A0A135SJQ5)
  (7,8-dihydropterin-6-yl)methyl diphosphate + 4-aminobenzoate = 7,8-dihydropteroate + diphosphate [RHEA:19949]
  6-hydroxymethyl-7,8-dihydropterin + ATP = (7,8-dihydropterin-6-yl)methyl diphosphate + AMP + H(+) [RHEA:11412]
  7,8-dihydroneopterin = 6-hydroxymethyl-7,8-dihydropterin + glycolaldehyde [RHEA:10540]

Not placed at a step:
Other members. Genes: CNYM01_08666 (A0A135S0Q1)

Pathway: tetrahydrofolate biosynthesis (cofactor biosynthesis) in Colletotrichum nymphaeae SA-01.
